Detoxification

Organism: Arachis ipaensis
Source: Plant Reactome R-AIP-9613003

Inferred computationally, by protein orthology, from the curated rice pathway; names of forms and residue numbers follow that pathway's proteins.

Part of: Metabolism and regulation
Sub-pathways:
- Reactive oxygen species (ROS) homeostasis

Members (sub-pathways included) (11): Araip.0J9BI, Araip.1UL19, Araip.8J9ZU, Araip.G1DUK, Araip.GM90H, Araip.HQ9VR, Araip.IZZ7G, Araip.N9ZCQ, Araip.NJG8K, Araip.WW4BP, Araip.ZM5V6
Oryza sativa Japonica Group genes: CPK13, CPK5, RBOHE, RBOHF